Vesicle trafficking > post-Golgi trafficking > target membrane fusion > membrane fusion complexes > R-type SNARE longin components > SEC22-group component
Brassica rapa, MapMan bin assignment (PLAZA 5.0)

Identifier: 22.3.5.1.5.3
Parent bin: Vesicle trafficking > post-Golgi trafficking > target membrane fusion > membrane fusion complexes > R-type SNARE longin components

Genes assigned to this bin (4):
BraA03t10865Z, BraA06t24147Z, BraA08t35235Z, BraA09t41771Z
